# Virion - Lassa virus and SFTS virus - Trachymyrmex septentrionalis
KEGG pathway tsep03273
Organism: Trachymyrmex septentrionalis (Eukaryotes > Animals > Insects > Hymenoptera)
Derived from the reference map by orthology, which does not show that the pathway is active here.
Only part of this genome's gene assignments is listed here.
Class: Genetic Information Processing > Information processing in viruses

[Genes]
* 108749439: dystroglycan 1 [K06265]
* Lamp1 (108746551): lysosomal-associated membrane protein 1/2 [K06528]
* zip (108745516): myosin heavy chain 9/10/11/14 [K10352]
